Organism: Wallemia mellicola CBS 633.66. Proteins placed by automatic annotation (unreviewed entries).

Sub-pathway: 5-aminolevulinate from glycine
Step 1 of 1: 5-aminolevulinate synthase (EC 2.3.1.37). Genes: WALSEDRAFT_53868 (I4YEY9)
  succinyl-CoA + glycine + H(+) = 5-aminolevulinate + CO2 + CoA [RHEA:12921]

Sub-pathway: coproporphyrinogen-III from 5-aminolevulinate
Step 1 of 4: porphobilinogen synthase (EC 4.2.1.24). Genes: WALSEDRAFT_64028 (I4YCV4)
  2 5-aminolevulinate = porphobilinogen + 2 H2O + H(+) [RHEA:24064]
Step 2 of 4: hydroxymethylbilane synthase (EC 2.5.1.61). Genes: WALSEDRAFT_70893 (I4Y532)
  4 porphobilinogen + H2O = hydroxymethylbilane + 4 NH4(+) [RHEA:13185]

Sub-pathway: protoporphyrin-IX from protoporphyrinogen-IX
Step 1 of 1: protoporphyrinogen oxidase (EC 1.3.3.4). Genes: WALSEDRAFT_68905 (I4YCF4)
  protoporphyrinogen IX + 3 O2 = protoporphyrin IX + 3 H2O2 [RHEA:25576]

Not placed at a step:
Other members. Genes: WALSEDRAFT_33509 (I4Y8I8), WALSEDRAFT_60921 (I4Y903), WALSEDRAFT_38960 (I4YB32)

Pathway: protoporphyrin-IX biosynthesis (porphyrin-containing compound metabolism) in Wallemia mellicola CBS 633.66.
